# Aqcoe2G147900 targets (part 2 of 3)

Organism: Aquilegia coerulea
Source: PlantRegMap
Method: promoter scan with the factor's binding motif, no further support

Genes with the motif in their promoter, continued:
Aqcoe3G000900 Aqcoe3G001900 Aqcoe3G002400 Aqcoe3G002900 Aqcoe3G003200 Aqcoe3G003500 Aqcoe3G003600 Aqcoe3G003700 Aqcoe3G003900 Aqcoe3G004600 Aqcoe3G004800 Aqcoe3G004900 Aqcoe3G005600 Aqcoe3G005700 Aqcoe3G005900 Aqcoe3G006000 Aqcoe3G006300 Aqcoe3G006600 Aqcoe3G006800 Aqcoe3G007100 Aqcoe3G007200 Aqcoe3G007600 Aqcoe3G007800 Aqcoe3G007900 Aqcoe3G008900
Aqcoe3G009100 Aqcoe3G009200 Aqcoe3G009600 Aqcoe3G009700 Aqcoe3G009800 Aqcoe3G009900 Aqcoe3G010100 Aqcoe3G010200 Aqcoe3G010500 Aqcoe3G011400 Aqcoe3G011800 Aqcoe3G011900 Aqcoe3G012600 Aqcoe3G012900 Aqcoe3G014300 Aqcoe3G014500 Aqcoe3G014800 Aqcoe3G015100 Aqcoe3G015200 Aqcoe3G015400 Aqcoe3G015700 Aqcoe3G016000 Aqcoe3G016400 Aqcoe3G016800 Aqcoe3G017600
Aqcoe3G019000 Aqcoe3G019400 Aqcoe3G020500 Aqcoe3G021400 Aqcoe3G022400 Aqcoe3G023000 Aqcoe3G023100 Aqcoe3G024500 Aqcoe3G025300 Aqcoe3G025400 Aqcoe3G025700 Aqcoe3G026100 Aqcoe3G026300 Aqcoe3G026500 Aqcoe3G027800 Aqcoe3G029100 Aqcoe3G029400 Aqcoe3G029500 Aqcoe3G029900 Aqcoe3G030100 Aqcoe3G031300 Aqcoe3G031600 Aqcoe3G032100 Aqcoe3G032600 Aqcoe3G032700
Aqcoe3G032800 Aqcoe3G033000 Aqcoe3G034000 Aqcoe3G034700 Aqcoe3G035700 Aqcoe3G036000 Aqcoe3G036100 Aqcoe3G036200 Aqcoe3G036400 Aqcoe3G037100 Aqcoe3G037500 Aqcoe3G038600 Aqcoe3G038900 Aqcoe3G039300 Aqcoe3G039800 Aqcoe3G040300 Aqcoe3G040400 Aqcoe3G040500 Aqcoe3G040900 Aqcoe3G041000 Aqcoe3G042200 Aqcoe3G042600 Aqcoe3G043200 Aqcoe3G043400 Aqcoe3G043700
Aqcoe3G044900 Aqcoe3G045200 Aqcoe3G045500 Aqcoe3G046500 Aqcoe3G047100 Aqcoe3G047600 Aqcoe3G047700 Aqcoe3G048000 Aqcoe3G048200 Aqcoe3G048300 Aqcoe3G048700 Aqcoe3G048800 Aqcoe3G050700 Aqcoe3G050900 Aqcoe3G051100 Aqcoe3G052200 Aqcoe3G053900 Aqcoe3G054000 Aqcoe3G054500 Aqcoe3G054700 Aqcoe3G055900 Aqcoe3G056200 Aqcoe3G056700 Aqcoe3G056800 Aqcoe3G057000
Aqcoe3G057600 Aqcoe3G058600 Aqcoe3G058800 Aqcoe3G058900 Aqcoe3G059100 Aqcoe3G059900 Aqcoe3G060100 Aqcoe3G060300 Aqcoe3G060500 Aqcoe3G060800 Aqcoe3G060900 Aqcoe3G061100 Aqcoe3G061400 Aqcoe3G061600 Aqcoe3G062600 Aqcoe3G062900 Aqcoe3G063000 Aqcoe3G063200 Aqcoe3G063300 Aqcoe3G063900 Aqcoe3G064100 Aqcoe3G064300 Aqcoe3G064400 Aqcoe3G064600 Aqcoe3G064900
Aqcoe3G065100 Aqcoe3G065200 Aqcoe3G065500 Aqcoe3G065600 Aqcoe3G065700 Aqcoe3G065900 Aqcoe3G066000 Aqcoe3G066200 Aqcoe3G066300 Aqcoe3G067100 Aqcoe3G067500 Aqcoe3G068300 Aqcoe3G068600 Aqcoe3G068700 Aqcoe3G069500 Aqcoe3G070100 Aqcoe3G070700 Aqcoe3G071700 Aqcoe3G073500 Aqcoe3G073900 Aqcoe3G074400 Aqcoe3G074500 Aqcoe3G074600 Aqcoe3G074700 Aqcoe3G074800
Aqcoe3G074900 Aqcoe3G075900 Aqcoe3G076000 Aqcoe3G076500 Aqcoe3G079500 Aqcoe3G081000 Aqcoe3G081500 Aqcoe3G081900 Aqcoe3G083400 Aqcoe3G084400 Aqcoe3G085400 Aqcoe3G085700 Aqcoe3G086000 Aqcoe3G086600 Aqcoe3G086800 Aqcoe3G087100 Aqcoe3G088000 Aqcoe3G088400 Aqcoe3G088500 Aqcoe3G088900 Aqcoe3G089000 Aqcoe3G089100 Aqcoe3G089800 Aqcoe3G090300 Aqcoe3G090700
Aqcoe3G091700 Aqcoe3G092000 Aqcoe3G092200 Aqcoe3G093100 Aqcoe3G093300 Aqcoe3G093400 Aqcoe3G093900 Aqcoe3G094600 Aqcoe3G094800 Aqcoe3G094900 Aqcoe3G095400 Aqcoe3G095700 Aqcoe3G095800 Aqcoe3G095900 Aqcoe3G096000 Aqcoe3G096400 Aqcoe3G097000 Aqcoe3G097200 Aqcoe3G097800 Aqcoe3G098000 Aqcoe3G098700 Aqcoe3G099100 Aqcoe3G099300 Aqcoe3G099400 Aqcoe3G100000
Aqcoe3G100500 Aqcoe3G100600 Aqcoe3G100900 Aqcoe3G101400 Aqcoe3G101500 Aqcoe3G102800 Aqcoe3G102900 Aqcoe3G103300 Aqcoe3G104500 Aqcoe3G104900 Aqcoe3G105000 Aqcoe3G105100 Aqcoe3G105300 Aqcoe3G107000 Aqcoe3G107400 Aqcoe3G107600 Aqcoe3G107800 Aqcoe3G108000 Aqcoe3G109500 Aqcoe3G109700 Aqcoe3G110700 Aqcoe3G110800 Aqcoe3G111200 Aqcoe3G111600 Aqcoe3G111700
Aqcoe3G111800 Aqcoe3G113400 Aqcoe3G113800 Aqcoe3G113900 Aqcoe3G114000 Aqcoe3G114200 Aqcoe3G114600 Aqcoe3G115000 Aqcoe3G116100 Aqcoe3G116500 Aqcoe3G116600 Aqcoe3G116900 Aqcoe3G117100 Aqcoe3G117200 Aqcoe3G117800 Aqcoe3G118200 Aqcoe3G118800 Aqcoe3G119500 Aqcoe3G119800 Aqcoe3G120300 Aqcoe3G120600 Aqcoe3G122100 Aqcoe3G122400 Aqcoe3G123300 Aqcoe3G124100
Aqcoe3G124300 Aqcoe3G125100 Aqcoe3G125600 Aqcoe3G126000 Aqcoe3G126600 Aqcoe3G126800 Aqcoe3G127600 Aqcoe3G128800 Aqcoe3G128900 Aqcoe3G129500 Aqcoe3G129600 Aqcoe3G130600 Aqcoe3G131400 Aqcoe3G132900 Aqcoe3G133200 Aqcoe3G134000 Aqcoe3G134700 Aqcoe3G134900 Aqcoe3G135600 Aqcoe3G136100 Aqcoe3G136200 Aqcoe3G136300 Aqcoe3G136400 Aqcoe3G136600 Aqcoe3G136700
Aqcoe3G136800 Aqcoe3G137400 Aqcoe3G138000 Aqcoe3G138100 Aqcoe3G138200 Aqcoe3G138500 Aqcoe3G138800 Aqcoe3G138900 Aqcoe3G139300 Aqcoe3G139400 Aqcoe3G140200 Aqcoe3G140700 Aqcoe3G141400 Aqcoe3G141600 Aqcoe3G142000 Aqcoe3G142200 Aqcoe3G142400 Aqcoe3G142800 Aqcoe3G142900 Aqcoe3G143500 Aqcoe3G143900 Aqcoe3G144300 Aqcoe3G144500 Aqcoe3G145200 Aqcoe3G146100
Aqcoe3G146800 Aqcoe3G147300 Aqcoe3G148000 Aqcoe3G148100 Aqcoe3G148800 Aqcoe3G149400 Aqcoe3G149600 Aqcoe3G150300 Aqcoe3G150900 Aqcoe3G151300 Aqcoe3G152200 Aqcoe3G153400 Aqcoe3G153500 Aqcoe3G154200 Aqcoe3G155300 Aqcoe3G155700 Aqcoe3G155900 Aqcoe3G156000 Aqcoe3G156400 Aqcoe3G157300 Aqcoe3G158300 Aqcoe3G159000 Aqcoe3G159500 Aqcoe3G159700 Aqcoe3G159900
Aqcoe3G160900 Aqcoe3G162100 Aqcoe3G162700 Aqcoe3G162900 Aqcoe3G163400 Aqcoe3G163700 Aqcoe3G164100 Aqcoe3G164300 Aqcoe3G164600 Aqcoe3G164900 Aqcoe3G165300 Aqcoe3G165400 Aqcoe3G166600 Aqcoe3G166800 Aqcoe3G167900 Aqcoe3G168300 Aqcoe3G169100 Aqcoe3G169400 Aqcoe3G169500 Aqcoe3G169600 Aqcoe3G169700 Aqcoe3G170100 Aqcoe3G170400 Aqcoe3G171200 Aqcoe3G172500
Aqcoe3G172600 Aqcoe3G172700 Aqcoe3G173000 Aqcoe3G173100 Aqcoe3G173500 Aqcoe3G173900 Aqcoe3G174100 Aqcoe3G174200 Aqcoe3G174400 Aqcoe3G174500 Aqcoe3G174800 Aqcoe3G175100 Aqcoe3G175200 Aqcoe3G175900 Aqcoe3G176400 Aqcoe3G176800 Aqcoe3G178500 Aqcoe3G179300 Aqcoe3G179500 Aqcoe3G179600 Aqcoe3G180100 Aqcoe3G180600 Aqcoe3G180800 Aqcoe3G181500 Aqcoe3G181600
Aqcoe3G181700 Aqcoe3G181800 Aqcoe3G182000 Aqcoe3G182200 Aqcoe3G183200 Aqcoe3G183400 Aqcoe3G183600 Aqcoe3G184000 Aqcoe3G184300 Aqcoe3G184600 Aqcoe3G184900 Aqcoe3G185100 Aqcoe3G185500 Aqcoe3G185700 Aqcoe3G186400 Aqcoe3G186500 Aqcoe3G186700 Aqcoe3G187500 Aqcoe3G188100 Aqcoe3G188700 Aqcoe3G189000 Aqcoe3G189900 Aqcoe3G190200 Aqcoe3G191000 Aqcoe3G191900
Aqcoe3G192100 Aqcoe3G193500 Aqcoe3G194000 Aqcoe3G194900 Aqcoe3G195000 Aqcoe3G195100 Aqcoe3G195600 Aqcoe3G195800 Aqcoe3G196300 Aqcoe3G197000 Aqcoe3G197600 Aqcoe3G197800 Aqcoe3G198300 Aqcoe3G198400 Aqcoe3G198500 Aqcoe3G199800 Aqcoe3G199900 Aqcoe3G200000 Aqcoe3G200100 Aqcoe3G201000 Aqcoe3G201300 Aqcoe3G202600 Aqcoe3G203400 Aqcoe3G204100 Aqcoe3G204200
Aqcoe3G204400 Aqcoe3G205100 Aqcoe3G205800 Aqcoe3G205900 Aqcoe3G206200 Aqcoe3G206500 Aqcoe3G206700 Aqcoe3G206800 Aqcoe3G207000 Aqcoe3G207400 Aqcoe3G207700 Aqcoe3G207800 Aqcoe3G207900 Aqcoe3G208000 Aqcoe3G208100 Aqcoe3G208600 Aqcoe3G209200 Aqcoe3G209300 Aqcoe3G209700 Aqcoe3G210200 Aqcoe3G210500 Aqcoe3G210900 Aqcoe3G211200 Aqcoe3G212600 Aqcoe3G212800
Aqcoe3G213600 Aqcoe3G214200 Aqcoe3G215600 Aqcoe3G217600 Aqcoe3G217800 Aqcoe3G218900 Aqcoe3G219000 Aqcoe3G219300 Aqcoe3G219900 Aqcoe3G220000 Aqcoe3G220100 Aqcoe3G220300 Aqcoe3G220500 Aqcoe3G220800 Aqcoe3G221400 Aqcoe3G222100 Aqcoe3G222500 Aqcoe3G223300 Aqcoe3G223700 Aqcoe3G223800 Aqcoe3G224200 Aqcoe3G224800 Aqcoe3G224900 Aqcoe3G225900 Aqcoe3G226000
Aqcoe3G226200 Aqcoe3G226300 Aqcoe3G226600 Aqcoe3G227000 Aqcoe3G227300 Aqcoe3G228500 Aqcoe3G229900 Aqcoe3G230000 Aqcoe3G230100 Aqcoe3G230700 Aqcoe3G230800 Aqcoe3G231000 Aqcoe3G232100 Aqcoe3G232500 Aqcoe3G232600 Aqcoe3G233000 Aqcoe3G233100 Aqcoe3G233200 Aqcoe3G233900 Aqcoe3G234600 Aqcoe3G235800 Aqcoe3G236200 Aqcoe3G236400 Aqcoe3G236700 Aqcoe3G237300
Aqcoe3G237700 Aqcoe3G237900 Aqcoe3G238100 Aqcoe3G239500 Aqcoe3G240000 Aqcoe3G240600 Aqcoe3G241800 Aqcoe3G241900 Aqcoe3G242400 Aqcoe3G243000 Aqcoe3G243100 Aqcoe3G243300 Aqcoe3G244100 Aqcoe3G244600 Aqcoe3G245400 Aqcoe3G245500 Aqcoe3G245600 Aqcoe3G246200 Aqcoe3G246300 Aqcoe3G247100 Aqcoe3G247200 Aqcoe3G247400 Aqcoe3G248200 Aqcoe3G249500 Aqcoe3G250100
Aqcoe3G250600 Aqcoe3G251200 Aqcoe3G251300 Aqcoe3G252000 Aqcoe3G252800 Aqcoe3G253000 Aqcoe3G253400 Aqcoe3G253500 Aqcoe3G254000 Aqcoe3G256100 Aqcoe3G256700 Aqcoe3G256900 Aqcoe3G257300 Aqcoe3G257400 Aqcoe3G257600 Aqcoe3G257900 Aqcoe3G258000 Aqcoe3G258500 Aqcoe3G258700 Aqcoe3G258900 Aqcoe3G259100 Aqcoe3G259300 Aqcoe3G260300 Aqcoe3G261200 Aqcoe3G261400
Aqcoe3G261600 Aqcoe3G261900 Aqcoe3G262300 Aqcoe3G262700 Aqcoe3G263400 Aqcoe3G264400 Aqcoe3G265400 Aqcoe3G265600 Aqcoe3G266500 Aqcoe3G267100 Aqcoe3G268700 Aqcoe3G269000 Aqcoe3G269300 Aqcoe3G269900 Aqcoe3G270400 Aqcoe3G271000 Aqcoe3G271300 Aqcoe3G272200 Aqcoe3G272300 Aqcoe3G272800 Aqcoe3G273600 Aqcoe3G273800 Aqcoe3G273900 Aqcoe3G274000 Aqcoe3G274100
Aqcoe3G274200 Aqcoe3G274500 Aqcoe3G275200 Aqcoe3G275500 Aqcoe3G275600 Aqcoe3G275800 Aqcoe3G276100 Aqcoe3G276200 Aqcoe3G276400 Aqcoe3G277800 Aqcoe3G278200 Aqcoe3G278600 Aqcoe3G278900 Aqcoe3G279200 Aqcoe3G279400 Aqcoe3G279600 Aqcoe3G279700 Aqcoe3G279900 Aqcoe3G280000 Aqcoe3G280100 Aqcoe3G280300 Aqcoe3G280400 Aqcoe3G280700 Aqcoe3G280800 Aqcoe3G281100
Aqcoe3G281300 Aqcoe3G281500 Aqcoe3G282600 Aqcoe3G282800 Aqcoe3G283400 Aqcoe3G283500 Aqcoe3G283600 Aqcoe3G284000 Aqcoe3G284700 Aqcoe3G285000 Aqcoe3G285300 Aqcoe3G285700 Aqcoe3G285800 Aqcoe3G285900 Aqcoe3G286000 Aqcoe3G286100 Aqcoe3G286500 Aqcoe3G286600 Aqcoe3G286700 Aqcoe3G286800 Aqcoe3G287500 Aqcoe3G287700 Aqcoe3G288100 Aqcoe3G289300 Aqcoe3G290300
Aqcoe3G290400 Aqcoe3G290700 Aqcoe3G290800 Aqcoe3G291000 Aqcoe3G291400 Aqcoe3G292400 Aqcoe3G292600 Aqcoe3G293000 Aqcoe3G293600 Aqcoe3G293700 Aqcoe3G294100 Aqcoe3G294300 Aqcoe3G295000 Aqcoe3G295600 Aqcoe3G296200 Aqcoe3G296300 Aqcoe3G296400 Aqcoe3G297200 Aqcoe3G298200 Aqcoe3G299300 Aqcoe3G299400 Aqcoe3G299900 Aqcoe3G300400 Aqcoe3G300700 Aqcoe3G301100
Aqcoe3G301300 Aqcoe3G302700 Aqcoe3G303400 Aqcoe3G303600 Aqcoe3G303900 Aqcoe3G305000 Aqcoe3G305100 Aqcoe3G305200 Aqcoe3G305400 Aqcoe3G306000 Aqcoe3G306300 Aqcoe3G306500 Aqcoe3G306900 Aqcoe3G308700 Aqcoe3G309800 Aqcoe3G310300 Aqcoe3G310400 Aqcoe3G310500 Aqcoe3G310600 Aqcoe3G310800 Aqcoe3G311300 Aqcoe3G312100 Aqcoe3G312200 Aqcoe3G312500 Aqcoe3G312600
Aqcoe3G312700 Aqcoe3G313300 Aqcoe3G314100 Aqcoe3G314200 Aqcoe3G314500 Aqcoe3G314600 Aqcoe3G314800 Aqcoe3G314900 Aqcoe3G315000 Aqcoe3G315200 Aqcoe3G315600 Aqcoe3G316100 Aqcoe3G316300 Aqcoe3G316900 Aqcoe3G318400 Aqcoe3G318800 Aqcoe3G319000 Aqcoe3G319300 Aqcoe3G319400 Aqcoe3G321000 Aqcoe3G321600 Aqcoe3G321800 Aqcoe3G322400 Aqcoe3G322700 Aqcoe3G323600
Aqcoe3G323800 Aqcoe3G325400 Aqcoe3G326200 Aqcoe3G326400 Aqcoe3G326600 Aqcoe3G328000 Aqcoe3G328600 Aqcoe3G329100 Aqcoe3G329300 Aqcoe3G329500 Aqcoe3G330100 Aqcoe3G330600 Aqcoe3G332300 Aqcoe3G332500 Aqcoe3G332900 Aqcoe3G333600 Aqcoe3G333700 Aqcoe3G335500 Aqcoe3G336000 Aqcoe3G336100 Aqcoe3G336400 Aqcoe3G337000 Aqcoe3G337300 Aqcoe3G337800 Aqcoe3G338200
Aqcoe3G338300 Aqcoe3G338900 Aqcoe3G339200 Aqcoe3G339500 Aqcoe3G340000 Aqcoe3G340200 Aqcoe3G340500 Aqcoe3G340800 Aqcoe3G342300 Aqcoe3G342600 Aqcoe3G343200 Aqcoe3G343600 Aqcoe3G344900 Aqcoe3G345100 Aqcoe3G345800 Aqcoe3G346000 Aqcoe3G346100 Aqcoe3G346600 Aqcoe3G347500 Aqcoe3G347600 Aqcoe3G348000 Aqcoe3G348100 Aqcoe3G348400 Aqcoe3G348700 Aqcoe3G348800
Aqcoe3G349000 Aqcoe3G350000 Aqcoe3G350300 Aqcoe3G350500 Aqcoe3G350600 Aqcoe3G350700 Aqcoe3G350900 Aqcoe3G351300 Aqcoe3G351600 Aqcoe3G352300 Aqcoe3G352900 Aqcoe3G353000 Aqcoe3G353200 Aqcoe3G353500 Aqcoe3G353600 Aqcoe3G354000 Aqcoe3G354400 Aqcoe3G355500 Aqcoe3G355600 Aqcoe3G355800 Aqcoe3G355900 Aqcoe3G356600 Aqcoe3G357000 Aqcoe3G357800 Aqcoe3G358200
Aqcoe3G358300 Aqcoe3G358800 Aqcoe3G359300 Aqcoe3G360000 Aqcoe3G360200 Aqcoe3G360300 Aqcoe3G360400 Aqcoe3G360700 Aqcoe3G361000 Aqcoe3G361500 Aqcoe3G362400 Aqcoe3G362700 Aqcoe3G362800 Aqcoe3G363300 Aqcoe3G363400 Aqcoe3G364500 Aqcoe3G364700 Aqcoe3G364800 Aqcoe3G365000 Aqcoe3G365400 Aqcoe3G366500 Aqcoe3G367000 Aqcoe3G367200 Aqcoe3G367300 Aqcoe3G367400
Aqcoe3G367800 Aqcoe3G368100 Aqcoe3G368200 Aqcoe3G368300 Aqcoe3G369100 Aqcoe3G369500 Aqcoe3G369800 Aqcoe3G370100 Aqcoe3G370300 Aqcoe3G370500 Aqcoe3G370600 Aqcoe3G370800 Aqcoe3G371000 Aqcoe3G371100 Aqcoe3G371200 Aqcoe3G371500 Aqcoe3G371600 Aqcoe3G371800 Aqcoe3G372000 Aqcoe3G372200 Aqcoe3G373100 Aqcoe3G374300 Aqcoe3G374700 Aqcoe3G375200 Aqcoe3G375700
Aqcoe3G376000 Aqcoe3G376100 Aqcoe3G376400 Aqcoe3G376600 Aqcoe3G376900 Aqcoe3G377100 Aqcoe3G377200 Aqcoe3G377400 Aqcoe3G377700 Aqcoe3G378400 Aqcoe3G378800 Aqcoe3G379600 Aqcoe3G380000 Aqcoe3G380200 Aqcoe3G380400 Aqcoe3G381000 Aqcoe3G381500 Aqcoe3G381700 Aqcoe3G381800 Aqcoe3G382500 Aqcoe3G382600 Aqcoe3G383600 Aqcoe3G384200 Aqcoe3G384400 Aqcoe3G384600
Aqcoe3G385600 Aqcoe3G385700 Aqcoe3G386000 Aqcoe3G386100 Aqcoe3G386200 Aqcoe3G386700 Aqcoe3G387700 Aqcoe3G388100 Aqcoe3G388300 Aqcoe3G389100 Aqcoe3G389400 Aqcoe3G389600 Aqcoe3G390200 Aqcoe3G390400 Aqcoe3G390900 Aqcoe3G391700 Aqcoe3G391900 Aqcoe3G392000 Aqcoe3G392200 Aqcoe3G392400 Aqcoe3G393100 Aqcoe3G393300 Aqcoe3G394500 Aqcoe3G395300 Aqcoe3G395400
Aqcoe3G395700 Aqcoe3G395800 Aqcoe3G396500 Aqcoe3G396600 Aqcoe3G396900 Aqcoe3G397300 Aqcoe3G397600 Aqcoe3G397900 Aqcoe3G398900 Aqcoe3G399000 Aqcoe3G399300 Aqcoe3G399900 Aqcoe3G402300 Aqcoe3G402400 Aqcoe3G402900 Aqcoe3G403800 Aqcoe3G403900 Aqcoe3G404600 Aqcoe3G404800 Aqcoe3G405000 Aqcoe3G405100 Aqcoe3G405300 Aqcoe3G405400 Aqcoe3G405600 Aqcoe3G405800
Aqcoe3G405900 Aqcoe3G406300 Aqcoe3G406400 Aqcoe3G407200 Aqcoe3G407500 Aqcoe3G407600 Aqcoe3G407700 Aqcoe3G408800 Aqcoe3G408900 Aqcoe3G409500 Aqcoe3G409600 Aqcoe3G410100 Aqcoe3G410500 Aqcoe3G410600 Aqcoe3G412000 Aqcoe3G412100 Aqcoe3G412500 Aqcoe3G412700 Aqcoe3G412800 Aqcoe3G413300 Aqcoe3G413700 Aqcoe3G416100 Aqcoe3G416600 Aqcoe3G416800 Aqcoe3G416900
Aqcoe3G417000 Aqcoe3G418000 Aqcoe3G418100 Aqcoe3G418200 Aqcoe3G418800 Aqcoe3G419000 Aqcoe3G419800 Aqcoe3G419900 Aqcoe3G420000 Aqcoe3G420100 Aqcoe3G421400 Aqcoe3G421500 Aqcoe3G421600 Aqcoe3G422300 Aqcoe3G422500 Aqcoe3G423400 Aqcoe3G423500 Aqcoe3G423800 Aqcoe3G423900 Aqcoe3G424300 Aqcoe3G424400 Aqcoe3G425000 Aqcoe3G425300 Aqcoe3G426600 Aqcoe3G427300
Aqcoe3G427700 Aqcoe3G427900 Aqcoe3G428100 Aqcoe3G428400 Aqcoe3G428500 Aqcoe3G429000 Aqcoe3G429100 Aqcoe3G429600 Aqcoe3G430000 Aqcoe3G430300 Aqcoe3G430600 Aqcoe3G431100 Aqcoe3G431200 Aqcoe3G431800 Aqcoe3G432100 Aqcoe3G432300 Aqcoe3G432800 Aqcoe3G433700 Aqcoe3G434500 Aqcoe3G434900 Aqcoe3G435400 Aqcoe3G435500 Aqcoe3G435900 Aqcoe3G436500 Aqcoe3G436700
Aqcoe3G438000 Aqcoe3G438900 Aqcoe3G439500 Aqcoe3G439900 Aqcoe3G440800 Aqcoe3G440900 Aqcoe3G441600 Aqcoe3G441800 Aqcoe3G442200 Aqcoe3G442300 Aqcoe3G443100 Aqcoe3G443800 Aqcoe3G443900 Aqcoe3G444200 Aqcoe3G444400 Aqcoe4G000100 Aqcoe4G000500 Aqcoe4G000800 Aqcoe4G001000 Aqcoe4G001300 Aqcoe4G002100 Aqcoe4G003800 Aqcoe4G004100 Aqcoe4G004200 Aqcoe4G004700
Aqcoe4G005200 Aqcoe4G005500 Aqcoe4G005600 Aqcoe4G007900 Aqcoe4G008100 Aqcoe4G008500 Aqcoe4G008700 Aqcoe4G008800 Aqcoe4G009500 Aqcoe4G009600 Aqcoe4G009700 Aqcoe4G009900 Aqcoe4G010000 Aqcoe4G010100 Aqcoe4G010200 Aqcoe4G010400 Aqcoe4G010700 Aqcoe4G011000 Aqcoe4G011500 Aqcoe4G011600 Aqcoe4G012400 Aqcoe4G012700 Aqcoe4G012800 Aqcoe4G012900 Aqcoe4G013500
Aqcoe4G014300 Aqcoe4G015000 Aqcoe4G015100 Aqcoe4G015300 Aqcoe4G016300 Aqcoe4G016400 Aqcoe4G016500 Aqcoe4G017100 Aqcoe4G018100 Aqcoe4G018600 Aqcoe4G019200 Aqcoe4G019300 Aqcoe4G020800 Aqcoe4G022800 Aqcoe4G023300 Aqcoe4G023400 Aqcoe4G024500 Aqcoe4G024600 Aqcoe4G024700 Aqcoe4G025300 Aqcoe4G025400 Aqcoe4G026100 Aqcoe4G026700 Aqcoe4G026900 Aqcoe4G027900
Aqcoe4G028600 Aqcoe4G029300 Aqcoe4G029400 Aqcoe4G029500 Aqcoe4G030000 Aqcoe4G030600 Aqcoe4G030800 Aqcoe4G030900 Aqcoe4G031100 Aqcoe4G031400 Aqcoe4G032200 Aqcoe4G033400 Aqcoe4G035600 Aqcoe4G035700 Aqcoe4G035800 Aqcoe4G036400 Aqcoe4G036700 Aqcoe4G039600 Aqcoe4G039700 Aqcoe4G040000 Aqcoe4G040300 Aqcoe4G040500 Aqcoe4G041400 Aqcoe4G042700 Aqcoe4G042900
Aqcoe4G043200 Aqcoe4G043400 Aqcoe4G043500 Aqcoe4G043800 Aqcoe4G045500 Aqcoe4G045800 Aqcoe4G045900 Aqcoe4G046500 Aqcoe4G046900 Aqcoe4G047000 Aqcoe4G047600 Aqcoe4G048200 Aqcoe4G048400 Aqcoe4G048500 Aqcoe4G049800 Aqcoe4G050000 Aqcoe4G050400 Aqcoe4G050600 Aqcoe4G050900 Aqcoe4G051100 Aqcoe4G051300 Aqcoe4G051400 Aqcoe4G051700 Aqcoe4G051900 Aqcoe4G052100
Aqcoe4G052800 Aqcoe4G054500 Aqcoe4G054600 Aqcoe4G055100 Aqcoe4G055200 Aqcoe4G055500 Aqcoe4G055700 Aqcoe4G056000 Aqcoe4G056500 Aqcoe4G056600 Aqcoe4G056900 Aqcoe4G057500 Aqcoe4G057700 Aqcoe4G058400 Aqcoe4G058700 Aqcoe4G059500 Aqcoe4G059800 Aqcoe4G060000 Aqcoe4G060400 Aqcoe4G062800 Aqcoe4G063500 Aqcoe4G064200 Aqcoe4G065100 Aqcoe4G066900 Aqcoe4G068100
Aqcoe4G068400 Aqcoe4G068500 Aqcoe4G068700 Aqcoe4G069800 Aqcoe4G069900 Aqcoe4G070000 Aqcoe4G070100 Aqcoe4G070200 Aqcoe4G070300 Aqcoe4G071500 Aqcoe4G071600 Aqcoe4G071700 Aqcoe4G072500 Aqcoe4G074500 Aqcoe4G075400 Aqcoe4G076000 Aqcoe4G076900 Aqcoe4G077000 Aqcoe4G077900 Aqcoe4G078100 Aqcoe4G078600 Aqcoe4G078900 Aqcoe4G080200 Aqcoe4G080900 Aqcoe4G082000
Aqcoe4G082200 Aqcoe4G082300 Aqcoe4G082500 Aqcoe4G082600 Aqcoe4G082800 Aqcoe4G082900 Aqcoe4G083500 Aqcoe4G083600 Aqcoe4G085000 Aqcoe4G085300 Aqcoe4G085400 Aqcoe4G085900 Aqcoe4G087600 Aqcoe4G087700 Aqcoe4G088400 Aqcoe4G089000 Aqcoe4G089400 Aqcoe4G089700 Aqcoe4G090300 Aqcoe4G090500 Aqcoe4G091500 Aqcoe4G092000 Aqcoe4G092700 Aqcoe4G093200 Aqcoe4G093400
Aqcoe4G093700 Aqcoe4G093800 Aqcoe4G094500 Aqcoe4G094600 Aqcoe4G096500 Aqcoe4G097300 Aqcoe4G099100 Aqcoe4G099500 Aqcoe4G099900 Aqcoe4G100300 Aqcoe4G100400 Aqcoe4G101700 Aqcoe4G102800 Aqcoe4G103100 Aqcoe4G103200 Aqcoe4G103300 Aqcoe4G103500 Aqcoe4G104200 Aqcoe4G104500 Aqcoe4G104600 Aqcoe4G105500 Aqcoe4G105700 Aqcoe4G105900 Aqcoe4G106800 Aqcoe4G107000
Aqcoe4G107100 Aqcoe4G107600 Aqcoe4G108000 Aqcoe4G108100 Aqcoe4G109500 Aqcoe4G110300 Aqcoe4G110600 Aqcoe4G110700 Aqcoe4G111300 Aqcoe4G112400 Aqcoe4G112800 Aqcoe4G113300 Aqcoe4G114000 Aqcoe4G114200 Aqcoe4G114300 Aqcoe4G114500 Aqcoe4G115500 Aqcoe4G115600 Aqcoe4G115800 Aqcoe4G116000 Aqcoe4G117000 Aqcoe4G117700 Aqcoe4G117800 Aqcoe4G118000 Aqcoe4G118100
Aqcoe4G118200 Aqcoe4G118800 Aqcoe4G119900 Aqcoe4G120300 Aqcoe4G121500 Aqcoe4G122700 Aqcoe4G123100 Aqcoe4G123700 Aqcoe4G123800 Aqcoe4G124100 Aqcoe4G124400 Aqcoe4G124800 Aqcoe4G125000 Aqcoe4G126300 Aqcoe4G128500 Aqcoe4G128600 Aqcoe4G130000 Aqcoe4G130800 Aqcoe4G131000 Aqcoe4G131100 Aqcoe4G131200 Aqcoe4G131500 Aqcoe4G131700 Aqcoe4G132100 Aqcoe4G133600
Aqcoe4G133700 Aqcoe4G134000 Aqcoe4G134800 Aqcoe4G134900 Aqcoe4G135200 Aqcoe4G137000 Aqcoe4G137800 Aqcoe4G138700 Aqcoe4G139200 Aqcoe4G140200 Aqcoe4G140600 Aqcoe4G140900 Aqcoe4G141500 Aqcoe4G144100 Aqcoe4G144200 Aqcoe4G144300 Aqcoe4G144700 Aqcoe4G144800 Aqcoe4G145000 Aqcoe4G145600 Aqcoe4G145900 Aqcoe4G146000 Aqcoe4G146900 Aqcoe4G147600 Aqcoe4G148100
Aqcoe4G148200 Aqcoe4G149100 Aqcoe4G149200 Aqcoe4G149800 Aqcoe4G150000 Aqcoe4G151600 Aqcoe4G152300 Aqcoe4G152800 Aqcoe4G152900 Aqcoe4G154200 Aqcoe4G154700 Aqcoe4G155200 Aqcoe4G155500 Aqcoe4G156800 Aqcoe4G157000 Aqcoe4G157800 Aqcoe4G159000 Aqcoe4G159100 Aqcoe4G159200 Aqcoe4G160100 Aqcoe4G160700 Aqcoe4G162000 Aqcoe4G162200 Aqcoe4G162700 Aqcoe4G163800
Aqcoe4G163900 Aqcoe4G164000 Aqcoe4G166100 Aqcoe4G166400 Aqcoe4G167400 Aqcoe4G168600 Aqcoe4G168800 Aqcoe4G169000 Aqcoe4G169300 Aqcoe4G169600 Aqcoe4G170100 Aqcoe4G170700 Aqcoe4G170900 Aqcoe4G171200 Aqcoe4G172000 Aqcoe4G173200 Aqcoe4G173900 Aqcoe4G174700 Aqcoe4G174900 Aqcoe4G175000 Aqcoe4G175100 Aqcoe4G176500 Aqcoe4G177100 Aqcoe4G177300 Aqcoe4G177700
Aqcoe4G178200 Aqcoe4G178400 Aqcoe4G178900 Aqcoe4G179000 Aqcoe4G179500 Aqcoe4G180000 Aqcoe4G180300 Aqcoe4G180400 Aqcoe4G180600 Aqcoe4G181000 Aqcoe4G182200 Aqcoe4G183300 Aqcoe4G185100 Aqcoe4G185300 Aqcoe4G185500 Aqcoe4G186600 Aqcoe4G186700 Aqcoe4G187400 Aqcoe4G187500 Aqcoe4G187600 Aqcoe4G188200 Aqcoe4G189700 Aqcoe4G190200 Aqcoe4G190300 Aqcoe4G190800
Aqcoe4G191100 Aqcoe4G191300 Aqcoe4G192100 Aqcoe4G192300 Aqcoe4G192400 Aqcoe4G192800 Aqcoe4G193300 Aqcoe4G193500 Aqcoe4G194100 Aqcoe4G194300 Aqcoe4G194400 Aqcoe4G194800 Aqcoe4G195700 Aqcoe4G195900 Aqcoe4G196100 Aqcoe4G196300 Aqcoe4G197300 Aqcoe4G197900 Aqcoe4G199400 Aqcoe4G200400 Aqcoe4G200800 Aqcoe4G201300 Aqcoe4G201900 Aqcoe4G202000 Aqcoe4G202300
Aqcoe4G202600 Aqcoe4G203100 Aqcoe4G203200 Aqcoe4G203700 Aqcoe4G203900 Aqcoe4G204200 Aqcoe4G204500 Aqcoe4G204700 Aqcoe4G206300 Aqcoe4G206400 Aqcoe4G206500 Aqcoe4G206800 Aqcoe4G206900 Aqcoe4G207100 Aqcoe4G207200 Aqcoe4G208500 Aqcoe4G208700 Aqcoe4G208900 Aqcoe4G209300 Aqcoe4G210100 Aqcoe4G210200 Aqcoe4G210300 Aqcoe4G211900 Aqcoe4G212500 Aqcoe4G212600
Aqcoe4G212800 Aqcoe4G213500 Aqcoe4G213800 Aqcoe4G214300 Aqcoe4G214700 Aqcoe4G215100 Aqcoe4G215500 Aqcoe4G215900 Aqcoe4G216000 Aqcoe4G217200 Aqcoe4G217800 Aqcoe4G218000 Aqcoe4G218400 Aqcoe4G218500 Aqcoe4G218700 Aqcoe4G220300 Aqcoe4G220500 Aqcoe4G220800 Aqcoe4G220900 Aqcoe4G221600 Aqcoe4G223300 Aqcoe4G224600 Aqcoe4G224800 Aqcoe4G224900 Aqcoe4G225200
Aqcoe4G225300 Aqcoe4G226800 Aqcoe4G228400 Aqcoe4G228800 Aqcoe4G229100 Aqcoe4G229700 Aqcoe4G229900 Aqcoe4G230500 Aqcoe4G230600 Aqcoe4G231300 Aqcoe4G231900 Aqcoe4G232100 Aqcoe4G232800 Aqcoe4G233000 Aqcoe4G233600 Aqcoe4G234100 Aqcoe4G234200 Aqcoe4G234400 Aqcoe4G237000 Aqcoe4G237600 Aqcoe4G238300 Aqcoe4G238400 Aqcoe4G238500 Aqcoe4G238800 Aqcoe4G238900
Aqcoe4G239800 Aqcoe4G240100 Aqcoe4G241800 Aqcoe4G241900 Aqcoe4G242000 Aqcoe4G242200 Aqcoe4G242900 Aqcoe4G243100 Aqcoe4G243900 Aqcoe4G244100 Aqcoe4G244900 Aqcoe4G245200 Aqcoe4G245500 Aqcoe4G246000 Aqcoe4G246100 Aqcoe4G247200 Aqcoe4G247300 Aqcoe4G248300 Aqcoe4G248400 Aqcoe4G248500 Aqcoe4G248600 Aqcoe4G248700 Aqcoe4G249200 Aqcoe4G250900 Aqcoe4G251900
Aqcoe4G252100 Aqcoe4G254100 Aqcoe4G254800 Aqcoe4G255400 Aqcoe4G255500 Aqcoe4G255900 Aqcoe4G256500 Aqcoe4G256600 Aqcoe4G256900 Aqcoe4G257000 Aqcoe4G257400 Aqcoe4G257900 Aqcoe4G258600 Aqcoe4G259000 Aqcoe4G259800 Aqcoe4G260300 Aqcoe4G260800 Aqcoe4G261600 Aqcoe4G261900 Aqcoe4G262400 Aqcoe4G262500 Aqcoe4G262600 Aqcoe4G262700 Aqcoe4G262800 Aqcoe4G262900
Aqcoe4G263100 Aqcoe4G263200 Aqcoe4G263500 Aqcoe4G263800 Aqcoe4G263900 Aqcoe4G264100 Aqcoe4G265700 Aqcoe4G265800 Aqcoe4G267300 Aqcoe4G267400 Aqcoe4G267600 Aqcoe4G267900 Aqcoe4G268900 Aqcoe4G269800 Aqcoe4G270000 Aqcoe4G272300 Aqcoe4G273100 Aqcoe4G274200 Aqcoe4G274300 Aqcoe4G274400 Aqcoe4G274700 Aqcoe4G275800 Aqcoe4G276100 Aqcoe4G278400 Aqcoe4G278600
Aqcoe4G278700 Aqcoe4G279000 Aqcoe4G279300 Aqcoe4G279800 Aqcoe4G281100 Aqcoe4G282700 Aqcoe4G284100 Aqcoe4G284300 Aqcoe4G284600 Aqcoe4G284900 Aqcoe4G285100 Aqcoe4G285700 Aqcoe4G287000 Aqcoe4G287100 Aqcoe4G287300 Aqcoe4G287700 Aqcoe4G288200 Aqcoe4G288600 Aqcoe4G288800 Aqcoe4G289600 Aqcoe4G289800 Aqcoe4G289900 Aqcoe4G290000 Aqcoe4G290100 Aqcoe4G290600
Aqcoe4G291600 Aqcoe4G291700 Aqcoe4G292000 Aqcoe4G292400 Aqcoe4G292900 Aqcoe4G293000 Aqcoe4G293600 Aqcoe4G294500 Aqcoe4G295300 Aqcoe4G295600 Aqcoe4G296300 Aqcoe4G296400 Aqcoe4G296600 Aqcoe4G296700 Aqcoe4G296800 Aqcoe4G297700 Aqcoe4G298000 Aqcoe4G298300 Aqcoe4G298700 Aqcoe4G299300 Aqcoe4G299400 Aqcoe4G299800 Aqcoe4G300100 Aqcoe4G300900 Aqcoe4G301400
Aqcoe4G301900 Aqcoe4G302200 Aqcoe4G302800 Aqcoe4G303100 Aqcoe4G303300 Aqcoe4G304000 Aqcoe4G304600 Aqcoe4G304800 Aqcoe4G304900 Aqcoe4G306100 Aqcoe4G306500 Aqcoe4G306900 Aqcoe4G307800 Aqcoe4G308000 Aqcoe4G308800 Aqcoe4G309100 Aqcoe4G309400 Aqcoe4G310300 Aqcoe4G310800 Aqcoe4G310900 Aqcoe4G311100 Aqcoe4G311900 Aqcoe4G312000 Aqcoe4G312100 Aqcoe4G312200
Aqcoe4G312300 Aqcoe4G313400 Aqcoe4G314100 Aqcoe5G000500 Aqcoe5G000700 Aqcoe5G001200 Aqcoe5G001500 Aqcoe5G001600 Aqcoe5G001900 Aqcoe5G002200 Aqcoe5G002600 Aqcoe5G002700 Aqcoe5G003100 Aqcoe5G003200 Aqcoe5G003600 Aqcoe5G003900 Aqcoe5G004000 Aqcoe5G004500 Aqcoe5G005300 Aqcoe5G005400 Aqcoe5G005500 Aqcoe5G006100 Aqcoe5G006200 Aqcoe5G006300 Aqcoe5G006400
Aqcoe5G006700 Aqcoe5G007600 Aqcoe5G008000 Aqcoe5G008500 Aqcoe5G008600 Aqcoe5G009100 Aqcoe5G009600 Aqcoe5G010000 Aqcoe5G010100 Aqcoe5G010200 Aqcoe5G010700 Aqcoe5G011400 Aqcoe5G011800 Aqcoe5G012400 Aqcoe5G012600 Aqcoe5G012900 Aqcoe5G013100 Aqcoe5G013200 Aqcoe5G014200 Aqcoe5G014600 Aqcoe5G014800 Aqcoe5G015500 Aqcoe5G016900 Aqcoe5G017300 Aqcoe5G018100
Aqcoe5G018200 Aqcoe5G018400 Aqcoe5G018600 Aqcoe5G018800 Aqcoe5G019300 Aqcoe5G019400 Aqcoe5G020200 Aqcoe5G021600 Aqcoe5G021700 Aqcoe5G023100 Aqcoe5G024000 Aqcoe5G024500 Aqcoe5G024700 Aqcoe5G025200 Aqcoe5G025300 Aqcoe5G026000 Aqcoe5G026500 Aqcoe5G026900 Aqcoe5G027000 Aqcoe5G027100 Aqcoe5G027800 Aqcoe5G029000 Aqcoe5G029200 Aqcoe5G030500 Aqcoe5G030700
Aqcoe5G030800 Aqcoe5G032300 Aqcoe5G032400 Aqcoe5G032500 Aqcoe5G032700 Aqcoe5G032900 Aqcoe5G033400 Aqcoe5G033700 Aqcoe5G035200 Aqcoe5G035700 Aqcoe5G036600 Aqcoe5G037200 Aqcoe5G037500 Aqcoe5G037900 Aqcoe5G039300 Aqcoe5G039400 Aqcoe5G039500 Aqcoe5G040600 Aqcoe5G040900 Aqcoe5G042200 Aqcoe5G042400 Aqcoe5G042500 Aqcoe5G043200 Aqcoe5G043700 Aqcoe5G045000
Aqcoe5G045900 Aqcoe5G046300 Aqcoe5G046400 Aqcoe5G046700 Aqcoe5G047300 Aqcoe5G048100 Aqcoe5G048200 Aqcoe5G049800 Aqcoe5G052200 Aqcoe5G052400 Aqcoe5G052500 Aqcoe5G053200 Aqcoe5G054000 Aqcoe5G055700 Aqcoe5G055800 Aqcoe5G056100 Aqcoe5G056400 Aqcoe5G056900 Aqcoe5G057100 Aqcoe5G058000 Aqcoe5G058200 Aqcoe5G059000 Aqcoe5G060300 Aqcoe5G060800 Aqcoe5G061100
Aqcoe5G061200 Aqcoe5G061900 Aqcoe5G063000 Aqcoe5G063200 Aqcoe5G063700 Aqcoe5G064200 Aqcoe5G065600 Aqcoe5G065700 Aqcoe5G066500 Aqcoe5G067000 Aqcoe5G067200 Aqcoe5G067900 Aqcoe5G069000 Aqcoe5G069200 Aqcoe5G070200 Aqcoe5G070800 Aqcoe5G071600 Aqcoe5G072100 Aqcoe5G072400 Aqcoe5G073000 Aqcoe5G073600 Aqcoe5G073700 Aqcoe5G074200 Aqcoe5G074400 Aqcoe5G074700
Aqcoe5G074800 Aqcoe5G075700 Aqcoe5G076300 Aqcoe5G076600 Aqcoe5G077100 Aqcoe5G081100 Aqcoe5G081700 Aqcoe5G082900 Aqcoe5G083000 Aqcoe5G083900 Aqcoe5G084100 Aqcoe5G084600 Aqcoe5G085400 Aqcoe5G085600 Aqcoe5G085800 Aqcoe5G086500 Aqcoe5G086600 Aqcoe5G086700 Aqcoe5G087000 Aqcoe5G087300 Aqcoe5G087400 Aqcoe5G088000 Aqcoe5G090200 Aqcoe5G090500 Aqcoe5G091200
Aqcoe5G091800 Aqcoe5G091900 Aqcoe5G092400 Aqcoe5G092600 Aqcoe5G092700 Aqcoe5G092900 Aqcoe5G093900 Aqcoe5G094600 Aqcoe5G095000 Aqcoe5G095200 Aqcoe5G095900 Aqcoe5G096100 Aqcoe5G096200 Aqcoe5G097100 Aqcoe5G098200 Aqcoe5G098600 Aqcoe5G099000 Aqcoe5G099200 Aqcoe5G099500 Aqcoe5G099600 Aqcoe5G101000 Aqcoe5G101100 Aqcoe5G101300 Aqcoe5G102300 Aqcoe5G103600
Aqcoe5G103900 Aqcoe5G104000 Aqcoe5G104300 Aqcoe5G105100 Aqcoe5G105600 Aqcoe5G105800 Aqcoe5G106000 Aqcoe5G106100 Aqcoe5G106400 Aqcoe5G106500 Aqcoe5G106800 Aqcoe5G107100 Aqcoe5G107400 Aqcoe5G108100 Aqcoe5G108500 Aqcoe5G109100 Aqcoe5G109500 Aqcoe5G109600 Aqcoe5G109800 Aqcoe5G110500 Aqcoe5G111300 Aqcoe5G112800 Aqcoe5G112900 Aqcoe5G113200 Aqcoe5G113400
Aqcoe5G113500 Aqcoe5G113600 Aqcoe5G113800 Aqcoe5G116300 Aqcoe5G116500 Aqcoe5G116700 Aqcoe5G117000 Aqcoe5G118100 Aqcoe5G118200 Aqcoe5G119500 Aqcoe5G120700 Aqcoe5G120900 Aqcoe5G121000 Aqcoe5G121100 Aqcoe5G121200 Aqcoe5G121300 Aqcoe5G123000 Aqcoe5G123700 Aqcoe5G124600 Aqcoe5G124700 Aqcoe5G124800 Aqcoe5G126300 Aqcoe5G127600 Aqcoe5G127700 Aqcoe5G127900
Aqcoe5G128100 Aqcoe5G128400 Aqcoe5G128500 Aqcoe5G128600 Aqcoe5G129400 Aqcoe5G129500 Aqcoe5G129600 Aqcoe5G129700 Aqcoe5G130300 Aqcoe5G130500 Aqcoe5G131300 Aqcoe5G132100 Aqcoe5G133100 Aqcoe5G133300 Aqcoe5G133400 Aqcoe5G134000 Aqcoe5G134500 Aqcoe5G135300 Aqcoe5G135400 Aqcoe5G136000 Aqcoe5G136100 Aqcoe5G136400 Aqcoe5G136500 Aqcoe5G137000 Aqcoe5G139100
Aqcoe5G139200 Aqcoe5G139300 Aqcoe5G141300 Aqcoe5G141800 Aqcoe5G142000 Aqcoe5G142100 Aqcoe5G142200 Aqcoe5G143100 Aqcoe5G143200 Aqcoe5G143300 Aqcoe5G143900 Aqcoe5G144100 Aqcoe5G144500 Aqcoe5G145100 Aqcoe5G145200 Aqcoe5G145600 Aqcoe5G145900 Aqcoe5G146300 Aqcoe5G147300 Aqcoe5G147800 Aqcoe5G148200 Aqcoe5G150900 Aqcoe5G151400 Aqcoe5G151800 Aqcoe5G151900
Aqcoe5G152700 Aqcoe5G153300 Aqcoe5G153800 Aqcoe5G154300 Aqcoe5G154400 Aqcoe5G154900 Aqcoe5G155000 Aqcoe5G155400 Aqcoe5G155500 Aqcoe5G156000 Aqcoe5G156800 Aqcoe5G156900 Aqcoe5G157400 Aqcoe5G158100 Aqcoe5G160300 Aqcoe5G161300 Aqcoe5G161800 Aqcoe5G162000 Aqcoe5G162200 Aqcoe5G162800 Aqcoe5G162900 Aqcoe5G163500 Aqcoe5G163800 Aqcoe5G163900 Aqcoe5G164100
Aqcoe5G164900 Aqcoe5G165400 Aqcoe5G166600 Aqcoe5G166700 Aqcoe5G167300 Aqcoe5G167400 Aqcoe5G168200 Aqcoe5G168300 Aqcoe5G169100 Aqcoe5G169400 Aqcoe5G169800 Aqcoe5G169900 Aqcoe5G170200 Aqcoe5G170700 Aqcoe5G170800 Aqcoe5G171000 Aqcoe5G171300 Aqcoe5G172200 Aqcoe5G172500 Aqcoe5G172800 Aqcoe5G172900 Aqcoe5G173800 Aqcoe5G173900 Aqcoe5G175900 Aqcoe5G176700
Aqcoe5G177000 Aqcoe5G177100 Aqcoe5G177400 Aqcoe5G177900 Aqcoe5G178300 Aqcoe5G178400 Aqcoe5G179400 Aqcoe5G179600 Aqcoe5G179700 Aqcoe5G180000 Aqcoe5G180300 Aqcoe5G180900 Aqcoe5G181800 Aqcoe5G182200 Aqcoe5G182300 Aqcoe5G182400 Aqcoe5G182500 Aqcoe5G182900 Aqcoe5G183200 Aqcoe5G183300 Aqcoe5G183500 Aqcoe5G183600 Aqcoe5G184200 Aqcoe5G184400 Aqcoe5G184600
Aqcoe5G184700 Aqcoe5G185000 Aqcoe5G185100 Aqcoe5G185300 Aqcoe5G186800 Aqcoe5G188000 Aqcoe5G188600 Aqcoe5G188900 Aqcoe5G189000 Aqcoe5G189400 Aqcoe5G189500 Aqcoe5G190300 Aqcoe5G190900 Aqcoe5G191200 Aqcoe5G191800 Aqcoe5G192800 Aqcoe5G192900 Aqcoe5G193100 Aqcoe5G193200 Aqcoe5G193500 Aqcoe5G194000 Aqcoe5G194200 Aqcoe5G194300 Aqcoe5G195200 Aqcoe5G195300
Aqcoe5G195500 Aqcoe5G195700 Aqcoe5G196200 Aqcoe5G196300 Aqcoe5G196700 Aqcoe5G196900 Aqcoe5G197100 Aqcoe5G197500 Aqcoe5G198300 Aqcoe5G198400 Aqcoe5G198800 Aqcoe5G199400 Aqcoe5G200200 Aqcoe5G200900 Aqcoe5G201400 Aqcoe5G202000 Aqcoe5G202400 Aqcoe5G202600 Aqcoe5G204700 Aqcoe5G205500 Aqcoe5G205700 Aqcoe5G206300 Aqcoe5G206900 Aqcoe5G207800 Aqcoe5G209000
Aqcoe5G209200 Aqcoe5G210700 Aqcoe5G212100 Aqcoe5G212300 Aqcoe5G212700 Aqcoe5G213200 Aqcoe5G213400 Aqcoe5G213500 Aqcoe5G213900 Aqcoe5G214300 Aqcoe5G214400 Aqcoe5G214500 Aqcoe5G214600 Aqcoe5G214700 Aqcoe5G215000 Aqcoe5G215600 Aqcoe5G216300 Aqcoe5G216400 Aqcoe5G216600 Aqcoe5G216900 Aqcoe5G217100 Aqcoe5G217800 Aqcoe5G218900 Aqcoe5G219700 Aqcoe5G219800
Aqcoe5G220200 Aqcoe5G220400 Aqcoe5G221400 Aqcoe5G222100 Aqcoe5G222600 Aqcoe5G222800 Aqcoe5G222900 Aqcoe5G223000 Aqcoe5G223400 Aqcoe5G223600 Aqcoe5G224200 Aqcoe5G224300 Aqcoe5G224500 Aqcoe5G224700 Aqcoe5G225000 Aqcoe5G225100 Aqcoe5G227600 Aqcoe5G228100 Aqcoe5G228500 Aqcoe5G229300 Aqcoe5G231400 Aqcoe5G232000 Aqcoe5G232900 Aqcoe5G234400 Aqcoe5G235100
Aqcoe5G235900 Aqcoe5G236000 Aqcoe5G236200 Aqcoe5G237300 Aqcoe5G237700 Aqcoe5G237800 Aqcoe5G237900 Aqcoe5G238200 Aqcoe5G238400 Aqcoe5G238500 Aqcoe5G238600 Aqcoe5G239400 Aqcoe5G240700 Aqcoe5G241000 Aqcoe5G242400 Aqcoe5G243100 Aqcoe5G243300 Aqcoe5G243400 Aqcoe5G244300 Aqcoe5G244500 Aqcoe5G245200 Aqcoe5G247000 Aqcoe5G247500 Aqcoe5G247600 Aqcoe5G247800
Aqcoe5G247900 Aqcoe5G248000 Aqcoe5G248500 Aqcoe5G249000 Aqcoe5G249200 Aqcoe5G249300 Aqcoe5G249600 Aqcoe5G249700 Aqcoe5G251600 Aqcoe5G252800 Aqcoe5G253100 Aqcoe5G253500 Aqcoe5G253700 Aqcoe5G254000 Aqcoe5G254100 Aqcoe5G255300 Aqcoe5G255500 Aqcoe5G255700 Aqcoe5G256600 Aqcoe5G257000 Aqcoe5G257100 Aqcoe5G258000 Aqcoe5G258200 Aqcoe5G258600 Aqcoe5G258800
